Dimethylallyl diphosphate biosynthesis in Capsicum baccatum

Class: Isoprenoid biosynthesis. Proteins placed by automatic annotation (unreviewed entries).

Other members. Genes: CQW23_13154 (A0A2G2WUL5), CQW23_13155 (A0A2G2WUN0)
